Alpha-ribazole biosynthesis in Acetivibrio straminisolvens JCM 21531

Class: Nucleoside biosynthesis. Proteins placed by automatic annotation (unreviewed entries).

Sub-pathway: alpha-ribazole from 5,6-dimethylbenzimidazole
Step 1 of 2: nicotinate-nucleotide--dimethylbenzimidazole phosphoribosyltransferase (EC 2.4.2.21). Genes: cobT (JCM21531_2632, W4V6U2)
  5,6-dimethylbenzimidazole + nicotinate beta-D-ribonucleotide = alpha-ribazole 5'-phosphate + nicotinate + H(+) [RHEA:11196]
